Taurine biosynthesis in Physeter macrocephalus

Class: Organosulfur biosynthesis. Proteins placed by automatic annotation (unreviewed entries).

Sub-pathway: hypotaurine from L-cysteine
Step 1 of 2: cysteine dioxygenase (EC 1.13.11.20). Genes: CDO1 (A0A2Y9FAC8)
  L-cysteine + O2 = 3-sulfino-L-alanine + H(+) [RHEA:20441]
